# Cell cycle - Monodelphis domestica (gray short-tailed opossum)
KEGG pathway mdo04110
Organism: Monodelphis domestica (gray short-tailed opossum) (Eukaryotes > Animals > Mammals > Didelphimorphia)
Projected from a reference pathway through KEGG orthologs, so not all of it need apply to this organism.
Class: Cellular Processes > Cell growth and death

Mitotic cell cycle progression is accomplished through a reproducible sequence of events, DNA replication (S phase) and mitosis (M phase) separated temporally by gaps known as G1 and G2 phases. Cyclin-dependent kinases (CDKs) are key regulatory enzymes, each consisting of a catalytic CDK subunit and an activating cyclin subunit. CDKs regulate the cell's progression through the phases of the cell cycle by modulating the activity of key substrates. Downstream targets of CDKs include transcription factor E2F and its regulator Rb. Precise activation and inactivation of CDKs at specific points in the cell cycle are required for orderly cell division. Cyclin-CDK inhibitors (CKIs), such as p16Ink4a, p15Ink4b, p27Kip1, and p21Cip1, are involved in the negative regulation of CDK activities, thus providing a pathway through which the cell cycle is negatively regulated. Eukaryotic cells respond to DNA damage by activating signaling pathways that promote cell cycle arrest and DNA repair. In response to DNA damage, the checkpoint kinase ATM phosphorylates and activates Chk2, which in turn directly phosphorylates and activates p53 tumor suppressor protein. p53 and its transcriptional targets play an important role in both G1 and G2 checkpoints. ATR-Chk1-mediated protein degradation of Cdc25A protein phosphatase is also a mechanism conferring intra-S-phase checkpoint activation.

Interactions and regulation (reference wiring, genes placed by orthology):
  Key: -> activation, -| inhibition, => induced expression, =| repressed expression, --- binding, -+- dissociation, ..> indirect effect, -/- lost interaction, ... state change.
  GSK3B -| CCND1/CCND2/CCND3 (phosphorylation)
  the complex of RBL1 + E2F4/E2F5 + TFDP1/TFDP2 =| MYC
  MYC -| ZBTB17
  ZBTB17 => CDKN2B
  CDKN2B -| the complex of CDK6 + CCND1/CCND2/CCND3
  the complex of CDK6 + CCND1/CCND2/CCND3 -| RBL1/RBL2; RB1 (phosphorylation)
  RBL1/RBL2 -+- the complex of TFDP1/TFDP2 + E2F4/E2F5
  RB1 -+- the complex of TFDP1/TFDP2 + E2F1/E2F2/E2F3
  the complex of TFDP1/TFDP2 + E2F1/E2F2/E2F3 => CCNE1/CCNE2/100030421 [CCNE]
  the complex of SMAD4 + SMAD2/SMAD3 => CDKN2B; CDKN1A
  the complex of SMAD4 + SMAD2/SMAD3 =| MYC
  CDKN1A -| the complex of CDK6 + CCND1/CCND2/CCND3; CCNE1/CCNE2/100030421 [CCNE]; CCNA2/CCNA1
  CCNE1/CCNE2/100030421 [CCNE] -| CDKN1B; RB1 (phosphorylation)
  CDKN1B --- the complex of CDK6 + CCND1/CCND2/CCND3
  CDKN1B -| CCNA2/CCNA1
  CCNA2/CCNA1 -| CDC6; RB1; E2F1/E2F2/E2F3; FZR1/100027495 [CDH1] (phosphorylation)
  TGFB1/TGFB2/TGFB3 -> SMAD2/SMAD3 (indirect effect)
  the complex of SKP1/CUL1/RBX1 + SKP2 -| CDKN1B; CDKN1A (ubiquitination)
  CDKN2A -| MDM2/103092862 [MDM2]
  MDM2/103092862 [MDM2] -| RB1; TP53
  TP53 => CDKN1A; GADD45G/GADD45B/GADD45A; SFN
  GADD45G/GADD45B/GADD45A -> PCNA
  GADD45G/GADD45B/GADD45A -| CCNB1/CCNB2/CCNB3
  PCNA -| the complex of CDK6 + CCND1/CCND2/CCND3
  SFN -| CCNB1/CCNB2/CCNB3
  CREBBP/EP300 -> TP53
  PRKDC -> TP53 (phosphorylation)
  ATM/ATR -> TP53; CHEK1/CHEK2 (phosphorylation)
  CHEK1/CHEK2 -> TP53 (phosphorylation)
  CHEK1/CHEK2 -| CDC25A; CDC25C/100014440 [CDC25C] (phosphorylation)
  CDC25A -> CDK6; CDK1 (dephosphorylation)
  CDC25C/100014440 [CDC25C] -> CDK1 (dephosphorylation)
  TTK -> MAD1L1 (phosphorylation)
  MAD1L1 -> MAD2L1/MAD2L2
  CDKN2A -| the complex of CDK6 + CCND1/CCND2/CCND3
  CDKN2C -| the complex of CDK6 + CCND1/CCND2/CCND3
  CDKN2D -| the complex of CDK6 + CCND1/CCND2/CCND3
  BUB1 --- BUB3
  YWHAB group (YWHAB, YWHAZ, YWHAQ, YWHAE, YWHAH, YWHAG) --- CDC25C/100014440 [CDC25C]
  the complex of MAD2L1/MAD2L2 + BUB3 -| ANAPC1 group (ANAPC1, ANAPC2, CDC27, ANAPC4, ANAPC5, CDC16, ANAPC7, CDC23, ANAPC10, ANAPC11, ANAPC13, ANAPC15, ANAPC16)
  ANAPC1 group -| PTTG1 (ubiquitination)
  ANAPC1 group -> the complex of FZR1/100027495 [CDH1] + ANAPC1 group (indirect effect)
  PTTG1 -| ESPL1
  ESPL1 -| the complex of SMC3 + STAG2/STAG1/100011334 [STAG1_2] + RAD21 + SMC1A/SMC1B
  the complex of FZR1/100027495 [CDH1] + ANAPC1 group -| PLK1 (ubiquitination)
  PLK1 -> CDC25C/100014440 [CDC25C] (phosphorylation)
  PLK1 -| PKMYT1 (phosphorylation)
  PKMYT1 -| CDK1 (phosphorylation)
  the complex of CDK7 + CCNH -> CDK1 (phosphorylation)
  the complex of CDK1 + CCNA2/CCNA1 phosphorylates RB1
  the complex of CDK1 + CCNB1/CCNB2/CCNB3 -> PLK1 (phosphorylation)
  the complex of SKP1/CUL1/RBX1 + SKP2 -| CCNE1/CCNE2/100030421 [CCNE] (ubiquitination)
  ABL1 --- RB1
  HDAC2/HDAC1 --- RB1
  WEE1/WEE2 -| CDK1 (phosphorylation)
  the complex of FBXO5 + ANAPC1 group -| FZR1/100027495 [CDH1]
  CDC14B/CDC14A/100619552 [CDC14] -> the complex of FZR1/100027495 [CDH1] + ANAPC1 group (dephosphorylation)
  TP53 =| CDKN1A
  CDKN1A -| FBXO5 (indirect effect)

Genes:
  E2F2 (100009746): E2F transcription factor 2 [K09389]
  ANAPC16 (100009794): anaphase promoting complex subunit 16 [K25229]
  SMC1A (100009927): structural maintenance of chromosomes 1A [K06636]
  SMAD4 (100010143): SMAD family member 4 [K04501]
  GADD45G (100010225): growth arrest and DNA damage inducible gamma [K04402]
  FZR1 (100010404): fizzy/cell division cycle 20 related 1 [K03364]
  PPP2R5D (100010758): protein phosphatase 2 regulatory subunit B'delta [K11584]
  CDC14B (100011309): cell division cycle 14B [K06639; EC 3.1.3.16, 3.1.3.48]
  100011334: cohesin subunit SA-2-like [K06671]
  CCNH (100011386): cyclin H [K06634]
  MAU2 (100011955): MAU2 sister chromatid cohesion factor [K11266]
  NDC80 (100011983): NDC80, kinetochore complex component [K11547]
  MAD2L1BP (100012045): MAD2L1 binding protein [K26093]
  YWHAE (100012276): tyrosine 3-monooxygenase/tryptophan 5-monooxygenase activation protein epsilon [K06630]
  MCM6 (100012357): minichromosome maintenance complex component 6 [K02542; EC 5.6.2.3]
  GSK3B (100012447): glycogen synthase kinase 3 beta [K03083; EC 2.7.11.26]
  CDKN2D (100012509): cyclin dependent kinase inhibitor 2D [K06623]
  SFN (100012611): stratifin [K06644]
  PPP2CB (100012652): protein phosphatase 2 catalytic subunit beta [K04382; EC 3.1.3.16]
  ANAPC4 (100012855): anaphase promoting complex subunit 4 [K03351]
  ANAPC15 (100013043): anaphase promoting complex subunit 15 [K25228]
  ESCO1 (100013062): establishment of sister chromatid cohesion N-acetyltransferase 1 [K11268; EC 2.3.1.-]
  ORC4 (100013255): origin recognition complex subunit 4 [K02606]
  CCND1 (100013257): cyclin D1 [K04503]
  CUL1 (100013348): cullin 1 [K03347]
  RBX1 (100013521): ring-box 1 [K03868; EC 2.3.2.32]
  WAPL (100013552): WAPL cohesin release factor [K25163]
  MCM3 (100013668): minichromosome maintenance complex component 3 [K02541; EC 5.6.2.3]
  MAD2L2 (100013798): MAD2 mitotic arrest deficient-like 2 (yeast) [K13728]
  CREBBP (100013876): CREB binding protein [K04498; EC 2.3.1.48]
  AURKB (100014142): aurora kinase [K11479; EC 2.7.11.1]
  100014440: M-phase inducer phosphatase 3-like [K05867; EC 3.1.3.48]
  NIPBL (100014459): NIPBL, cohesin loading factor [K06672]
  SMAD2 (100014493): SMAD family member 2 [K04500]
  CCNE1 (100014623): cyclin E1 [K06626]
  GADD45B (100014651): growth arrest and DNA damage inducible beta [K04402]
  TRIP13 (100014792): thyroid hormone receptor interactor 13 [K22399]
  SKP1 (100014810): S-phase kinase associated protein 1 [K03094]
  CDKN1B (100014923): cyclin dependent kinase inhibitor 1B [K06624]
  CDC7 (100015595): cell division cycle 7 [K02214; EC 2.7.11.1]
  ORC6 (100015843): origin recognition complex subunit 6 [K02608]
  ANAPC5 (100015868): anaphase promoting complex subunit 5 [K03352]
  CDC16 (100016016): cell division cycle 16 [K03353]
  CHEK1 (100016170): checkpoint kinase 1 [K02216; EC 2.7.11.1]
  CDC6 (100016182): cell division cycle 6 [K02213]
  ANAPC13 (100016215): anaphase promoting complex subunit 13 [K12456]
  CCND2 (100016259): cyclin D2 [K10151]
  PPP2R5A (100016488): protein phosphatase 2 regulatory subunit B'alpha [K11584]
  MCM5 (100016494): minichromosome maintenance complex component 5 [K02209; EC 5.6.2.3]
  STAG2 (100016681): stromal antigen 2 [K06671]
  ORC2 (100016693): origin recognition complex subunit 2 [K02604]
  YWHAH (100016805): tyrosine 3-monooxygenase/tryptophan 5-monooxygenase activation protein eta [K16198]
  GADD45A (100016952): growth arrest and DNA damage inducible alpha [K04402]
  CCNA2 (100017104): cyclin A2 [K06627]
  PPP2CA (100017519): protein phosphatase 2 catalytic subunit alpha [K04382; EC 3.1.3.16]
  TGFB2 (100017548): transforming growth factor beta 2 [K13376]
  PPP2R5C (100017824): protein phosphatase 2 regulatory subunit B'gamma [K11584]
  TGFB3 (100017937): transforming growth factor beta 3 [K13377]
  E2F3 (100017977): E2F transcription factor 3 [K06620]
  ORC5 (100018063): origin recognition complex subunit 5 [K02607]
  MCM7 (100018145): minichromosome maintenance complex component 7 [K02210; EC 5.6.2.3]
  CDC25A (100018150): cell division cycle 25A [K06645; EC 3.1.3.48]
  MAD2L1 (100018245): MAD2 mitotic arrest deficient-like 1 (yeast) [K02537]
  SMAD3 (100018703): SMAD family member 3 [K04500, K23605]
  ORC1 (100018853): origin recognition complex subunit 1 [K02603]
  ANAPC10 (100019010): anaphase promoting complex subunit 10 [K03357]
  CDK1 (100019039): cyclin dependent kinase 1 [K02087; EC 2.7.11.22, 2.7.11.23]
  RBL2 (100019136): RB transcriptional corepressor like 2 [K16332]
  TGFB1 (100019183): transforming growth factor beta 1 [K13375]
  BUB3 (100019351): BUB3, mitotic checkpoint protein [K02180]
  CCNB1 (100019387): cyclin B1 [K05868]
  ATRX (100019492): ATRX, chromatin remodeler [K10779]
  CDK7 (100019498): cyclin dependent kinase 7 [K02202; EC 2.7.11.22, 2.7.11.23]
  ATR (100019691): ATR serine/threonine kinase [K06640; EC 2.7.11.1]
  CCNB2 (100019727): cyclin B2 [K21770]
  E2F4 (100020064): E2F transcription factor 4 [K04682]
  ANAPC7 (100020392): anaphase promoting complex subunit 7 [K03354]
  SKP2 (100020421): S-phase kinase associated protein 2 [K03875]
  DDX11 (100020572): DEAD/H-box helicase 11 [K11273; EC 5.6.2.7]
  PDS5B (100020670): PDS5 cohesin associated factor B [K11267]
  CCNB3 (100020720): cyclin B3 [K21771]
  CDKN2C (100020812): cyclin dependent kinase inhibitor 2C [K06622]
  WEE1 (100021160): WEE1 G2 checkpoint kinase [K06632; EC 2.7.11.1]
  MDM2 (100021398): MDM2 proto-oncogene [K06643; EC 2.3.2.27]
  TFDP1 (100021442): transcription factor Dp-1 [K04683]
  CDK6 (100021675): cyclin dependent kinase 6 [K02091; EC 2.7.11.22]
  PDS5A (100021782): PDS5 cohesin associated factor A [K11267]
  SMC3 (100021816): structural maintenance of chromosomes 3 [K06669]
  CDKN2B (100021947): cyclin dependent kinase inhibitor 2B [K04685]
  PPP2R5E (100022186): protein phosphatase 2 regulatory subunit B'epsilon [K11584]
  RB1 (100022630): RB transcriptional corepressor 1 [K06618]
  CCNE2 (100022654): cyclin E2 [K06626]
  HDAC2 (100022756): histone deacetylase 2 [K06067; EC 3.5.1.98]
  ANAPC2 (100023440): anaphase promoting complex subunit 2 [K03349]
  DBF4B (100023607): DBF4 zinc finger B [K06629]
  TTK (100023737): TTK protein kinase [K08866; EC 2.7.12.1]
  STAG1 (100023927): stromal antigen 1 [K06671]
  YWHAB (100024059): tyrosine 3-monooxygenase/tryptophan 5-monooxygenase activation protein beta [K16197]
  WEE2 (100024283): WEE1 homolog 2 [K06632; EC 2.7.11.1]
  CDC23 (100024960): cell division cycle 23 [K03355]
  CDC25C (100025023): cell division cycle 25C [K05867; EC 3.1.3.48]
  CDC27 (100025278): cell division cycle 27 [K03350]
  RAD21 (100025333): RAD21 cohesin complex component [K06670]
  ORC3 (100025381): origin recognition complex subunit 3 [K02605]
  ANAPC11 (100025534): anaphase promoting complex subunit 11 [K03358]
  E2F5 (100026008): E2F transcription factor 5 [K04682]
  CDT1 (100026231): chromatin licensing and DNA replication factor 1 [K10727]
  PPP2R1B (100026516): protein phosphatase 2 scaffold subunit Abeta [K03456]
  ATM (100026797): ATM serine/threonine kinase [K04728; EC 2.7.11.1]
  CCNA1 (100027136): cyclin A1 [K06627]
  DBF4 (100027385): DBF4 zinc finger [K06629]
  PLK1 (100027403): polo like kinase 1 [K06631; EC 2.7.11.21]
  100027495: fizzy-related protein homolog [K03364]
  CCND3 (100027538): cyclin D3 [K10152]
  MCM2 (100027730): minichromosome maintenance complex component 2 [K02540; EC 5.6.2.3]
  100028093: N-acetyltransferase ESCO2-like [K11268; EC 2.3.1.-]
  EP300 (100028102): E1A binding protein p300 [K04498; EC 2.3.1.48]
  SMC1B (100028429): structural maintenance of chromosomes 1B [K06636]
  PPP2R1A (100028805): protein phosphatase 2 scaffold subunit Aalpha [K03456]
  CDKN1A (100029103): cyclin dependent kinase inhibitor 1A [K06625]
  YWHAG (100029105): tyrosine 3-monooxygenase/tryptophan 5-monooxygenase activation protein gamma [K16198]
  MAD1L1 (100029239): MAD1 mitotic arrest deficient like 1 [K06679]
  PCNA (100029293): proliferating cell nuclear antigen [K04802]
  RBL1 (100029326): RB transcriptional corepressor like 1 [K04681]
  CDC45 (100029459): cell division cycle 45 [K06628]
  CDC14A (100029604): cell division cycle 14A [K06639; EC 3.1.3.16, 3.1.3.48]
  100030421: G1/S-specific cyclin-E2-like [K06626]
  PTTG1 (100030438): pituitary tumor-transforming 1 [K06635]
  ESCO2 (100030510): establishment of sister chromatid cohesion N-acetyltransferase 2 [K11268; EC 2.3.1.-]
  CHEK2 (100030584): checkpoint kinase 2 [K06641; EC 2.7.11.1]
  CDCA5 (100030607): cell division cycle associated 5 [K17390]
  MCM4 (100030676): minichromosome maintenance complex component 4 [K02212; EC 5.6.2.3]
  PRKDC (100030684): protein kinase, DNA-activated, catalytic polypeptide [K06642; EC 2.7.11.1]
  YWHAZ (100030704): tyrosine 3-monooxygenase/tryptophan 5-monooxygenase activation protein zeta [K16197]
  ANAPC1 (100031108): anaphase promoting complex subunit 1 [K03348]
  SGO1 (100031201): shugoshin 1 [K11580]
  MTBP (100031920): MDM2 binding protein [K26116]
  KNL1 (100032004): kinetochore scaffold 1 [K11542]
  YWHAQ (100032061): tyrosine 3-monooxygenase/tryptophan 5-monooxygenase activation protein theta [K16197]
  FBXO5 (100032184): F-box protein 5 [K10292]
  E2F1 (100032280): E2F transcription factor 1 [K17454]
  HDAC1 (100032301): histone deacetylase 1 [K06067; EC 3.5.1.98]
  MYC (100032344): v-myc avian myelocytomatosis viral oncogene homolog [K04377]
  ESPL1 (100032809): extra spindle pole bodies like 1, separase [K02365; EC 3.4.22.49]
  BUB1 (100033212): BUB1 mitotic checkpoint serine/threonine kinase [K02178; EC 2.7.11.1]
  TICRR (100617454): TOPBP1 interacting checkpoint and replication regulator [K26117]
  TFDP2 (100618187): transcription factor Dp-2 [K09392]
  HDAC8 (100618462): histone deacetylase 8 [K11405; EC 3.5.1.98]
  PKMYT1 (100618653): protein kinase, membrane associated tyrosine/threonine 1 [K06633; EC 2.7.11.1]
  ABL1 (100619549): ABL proto-oncogene 1, non-receptor tyrosine kinase [K06619; EC 2.7.10.2]
  100619552: dual specificity protein phosphatase CDC14C-like [K06639; EC 3.1.3.16, 3.1.3.48]
  ZBTB17 (100619919): zinc finger and BTB domain containing 17 [K10500]
  103092862: E3 ubiquitin-protein ligase Mdm2-like [K06643; EC 2.3.2.27]
  TP53 (497248): tumor protein p53 [K04451]
  CDKN2A (554242): cyclin-dependent kinase inhibitor 2A [K06621]

Related pathways:
  DNA replication; MAPK signaling pathway; Ubiquitin mediated proteolysis; Apoptosis
